DUMP biosynthesis in Chunga burmeisteri

Class: Pyrimidine metabolism. Proteins placed by automatic annotation (unreviewed entries).

Sub-pathway: dUMP from dCTP (dUTP route)
Step 2 of 2: dUTP diphosphatase (EC 3.6.1.23). Genes: Dut (CHUBUR_R03378, A0A7K5GB06)
  dUTP + H2O = dUMP + diphosphate + H(+) [RHEA:10248]

Not placed at a step:
Other members. Genes: Ervk9_1 (CHUBUR_R13417, A0A7K5H5V9), Ervk9_2 (CHUBUR_R14966, A0A7K5H7X4)
